Upstream protein: Kgd4
Organism: Mus musculus (translated from human by orthology)
Modification: phosphorylation
Evidence: text mining, prediction, high-throughput screens or automatic expansion of pathway diagrams; not curated as such by hand; the effect may be indirect
Protein name: Alpha-ketoglutarate dehydrogenase component 4

Proteins and sites reported downstream:
Tp53: Ser18 [Sparser; PMID 34071057]
Trp53: Ser18 [Sparser; PMID 34071057]